Acetyl-CoA biosynthesis in Marinomonas mediterranea MMB-1

Class: Metabolic intermediate biosynthesis. Proteins placed by automatic annotation (unreviewed entries).

Sub-pathway: acetyl-CoA from acetate
Step 1 of 2: acetate kinase (EC 2.7.2.1). Genes: ackA (Marme_2038, F2K3E4)
  acetate + ATP = acetyl phosphate + ADP [RHEA:11352]
Step 2 of 2: phosphate acetyltransferase (EC 2.3.1.8). Genes: Marme_2037 (F2K3E3)
  acetyl-CoA + phosphate = acetyl phosphate + CoA [RHEA:19521]
